AGORA2 Megasphaera massiliensis NP3: Heme synthesis
Organism: Megasphaera massiliensis NP3
5 reactions and 4 genes.
Reactions are grouped by the subsystem they have in other AGORA2 strains.

1. Coproporphyrinogen Oxidase (O2 Required) (CPPPGO), EC 1.3.3.3
   Coproporphyrinogen III + 2 proton + O2 => 2 Carbon dioxide + 2 Water + Protoporphyrinogen IX  (cytoplasm)
   Genes: TX77_RS06580

2. glutamate-1-semialdehyde aminotransferase (G1SAT), EC 5.4.3.8
   L-Glutamate 1-semialdehyde <=> 5-Amino-4-oxopentanoate  (cytoplasm)
   Genes: TX77_RS06425

3. Porphobilinogen Synthase (PPBNGS), EC 4.2.1.24
   2 5-Amino-4-oxopentanoate => 2 Water + proton + Porphobilinogen  (cytoplasm)
   Genes: TX77_RS06415

4. Hydroxymethylbilane Synthase (HMBS), EC 2.5.1.61, 4.3.1.8
   Water + 4 Porphobilinogen => Hydroxymethylbilane + 4 Ammonium  (cytoplasm)
   Genes: TX77_RS06405

5. Uroporphyrinogen-Iii Synthase (UPP3S), EC 4.2.1.75
   Hydroxymethylbilane => Water + Uroporphyrinogen III  (cytoplasm)

Genes: TX77_RS06580, TX77_RS06425, TX77_RS06405, TX77_RS06415